Pectin degradation in Mucilaginibacter gossypiicola

Class: Glycan metabolism. Proteins placed by automatic annotation (unreviewed entries).

Sub-pathway: 2-dehydro-3-deoxy-D-gluconate from pectin
Step 1 of 5: pectinesterase (EC 3.1.1.11). Genes: SAMN05192574_103760 (A0A1H8I8L5)
  [(1->4)-alpha-D-galacturonosyl methyl ester](n) + n H2O = [(1->4)-alpha-D-galacturonosyl](n) + n methanol + n H(+) [RHEA:22380]
Step 4 of 5: 5-dehydro-4-deoxy-D-glucuronate isomerase (EC 5.3.1.17). Genes: kduI (SAMN05192574_12135, A0A1H8UYJ2)
  5-dehydro-4-deoxy-D-glucuronate = 3-deoxy-D-glycero-2,5-hexodiulosonate [RHEA:23896]
